# Multi-process regulation > Rop-GTPase regulatory system

Organism: Coffea canephora
Source: MapMan bin assignment (PLAZA 5.0)

Multi-process regulation > Rop-GTPase regulatory system > small GTPase (ROP) (6):
Cc02_g14230, Cc02_g16210, Cc02_g25400, Cc02_g34300, Cc04_g12980, Cc07_g11070

Multi-process regulation > Rop-GTPase regulatory system > ROP-activating protein (RopGAP) (6):
Cc01_g05360, Cc01_g09010, Cc01_g20120, Cc02_g39820, Cc06_g06000, Cc10_g15720

Multi-process regulation > Rop-GTPase regulatory system > RopGEF guanine nucleotide exchange factor activities (12):
- Cc00_g01090
- Cc00_g09440
- Cc02_g07210
- Cc02_g38000
- Cc03_g11030
- Cc03_g16320
- Cc04_g03060
- Cc05_g01390
- Cc06_g02050
- Cc06_g09860
- Cc09_g10440
- Cc10_g00940

Multi-process regulation > Rop-GTPase regulatory system > guanine nucleotide dissociation inhibitor (RopGDI) (4):
- Cc00_g20940
- Cc01_g18020
- Cc03_g10010
- Cc09_g00860

Multi-process regulation > Rop-GTPase regulatory system > ROP GTPase effector activities (14):
- Cc01_g11650
- Cc01_g18080
- Cc02_g07110
- Cc02_g11580
- Cc02_g19530
- Cc03_g10850
- Cc05_g10320
- Cc05_g16580
- Cc06_g23300
- Cc07_g09310
- Cc09_g03590
- Cc10_g03030
- Cc10_g05470
- Cc11_g02980

Multi-process regulation > Rop-GTPase regulatory system > GTPase interactive protein kinase (NCRK) (1):
Cc01_g10910

Multi-process regulation > Rop-GTPase regulatory system > GTPase interactive protein kinase (RBK/RRK) (6):
- Cc01_g19930
- Cc07_g13990
- Cc06_g13700
- Cc06_g13130
- Cc03_g02670
- Cc02_g32440

Identifier: 27.4
Parent bin: Multi-process regulation
Child terms with annotated genes: Multi-process regulation > Rop-GTPase regulatory system > small GTPase (ROP) (6); Multi-process regulation > Rop-GTPase regulatory system > ROP-activating protein (RopGAP) (6); Multi-process regulation > Rop-GTPase regulatory system > RopGEF guanine nucleotide exchange factor activities (12); Multi-process regulation > Rop-GTPase regulatory system > guanine nucleotide dissociation inhibitor (RopGDI) (4); Multi-process regulation > Rop-GTPase regulatory system > ROP GTPase effector activities (14); Multi-process regulation > Rop-GTPase regulatory system > GTPase interactive protein kinase (NCRK) (1); Multi-process regulation > Rop-GTPase regulatory system > GTPase interactive protein kinase (RBK/RRK) (6)
